Tyrosine metabolism in [Corallococcus] sp. CAG:1435 (metagenomic species pangenome msp_1186)
Subsystem of Gut microbiome atlas model msp_1186, a genome-scale metabolic model of [Corallococcus] sp. CAG:1435 (metagenomic species pangenome msp_1186). It holds 7 reactions.
The model file names no subsystems; reactions are grouped by the subsystem or pathway that their identifiers have in BiGG, VMH, KEGG or MetaCyc, so a group may be only a fragment of its pathway.

reaction | equation | compartment | EC | gene rule | PMID
rxn01838: S-Adenosyl-L-methionine:catechol O-methyltransferase | S-Adenosyl-L-methionine + Arterenol => S-Adenosyl-homocysteine + H+ + L-Normetanephrine | cytosol | 2.1.1.6 | - | -
rxn02367: S-Adenosyl-L-methionine:catechol O-methyltransferase | S-Adenosyl-L-methionine + Homoprotocatechuate <=> S-Adenosyl-homocysteine + H+ + Homovanillate | cytosol | 2.1.1.6 | - | -
rxn03339: S-Adenosyl-L-methionine:catechol O-methyltransferase | S-Adenosyl-L-methionine + Dihydroxymandelic acid <=> S-Adenosyl-homocysteine + H+ + Vanillylmandelic acid | cytosol | 2.1.1.6 | - | -
rxn02088: S-Adenosyl-L-methionine:catechol O-methyltransferase | S-Adenosyl-L-methionine + L-Adrenaline => S-Adenosyl-homocysteine + H+ + L-Metanephrine | cytosol | 2.1.1.6 | - | -
rxn02994: S-Adenosyl-L-methionine:catechol O-methyltransferase | S-Adenosyl-L-methionine + Dopamine => S-Adenosyl-homocysteine + H+ + 3-Methoxytyramine | cytosol | 2.1.1.6 | - | -
rxn03333: 3,4-Dihydroxyphenylethyleneglycol:NAD+ oxidoreductase | NADH + H+ + 3,4-Dihydroxymandelaldehyde => NAD + 3,4-Dihydroxyphenylethyleneglycol | cytosol | 1.1.1.1 | - | -
rxn03334: S-Adenosyl-L-methionine:catechol O-methyltransferase | S-Adenosyl-L-methionine + 3,4-Dihydroxyphenylethyleneglycol => S-Adenosyl-homocysteine + H+ + 3-Methoxy-4-hydroxyphenylethyleneglycol | cytosol | 2.1.1.6 | - | -